Pathway: Mismatch repair - Sphingopyxis sp. J-6
KEGG pathway spjj03430
Organism: Sphingopyxis sp. J-6 (Prokaryotes > Bacteria > Alphaproteobacteria > Sphingopyxis)
Projected from a reference pathway through KEGG orthologs, so not all of it need apply to this organism.
Class: Genetic Information Processing > Replication and repair

DNA mismatch repair (MMR) is a highly conserved biological pathway that plays a key role in maintaining genomic stability. MMR corrects DNA mismatches generated during DNA replication, thereby preventing mutations from becoming permanent in dividing cells. MMR also suppresses homologous recombination and was recently shown to play a role in DNA damage signaling. Defects in MMR are associated with genome-wide instability, predisposition to certain types of cancer including HNPCC, resistance to certain chemotherapeutic agents, and abnormalities in meiosis and sterility in mammalian systems. The Escherichia coli MMR pathway has been extensively studied and is well characterized. In E. coli, the mismatch-activated MutS-MutL-ATP complex licenses MutH to incise the nearest unmethylated GATC sequence. UvrD and an exonuclease generate a gap. This gap is filled by pol III and DNA ligase. The GATC sites are then methylated by Dam. Several human MMR proteins have been identified based on their homology to E. coli MMR proteins. These include human homologs of MutS and MutL. Although E. coli MutS and MutL proteins are homodimers, human MutS and MutL homologs are heterodimers. The role of hemimethylated dGATC sites as a signal for strand discrimination is not conserved from E. coli to human. Human MMR is presumed to be nick-directed in vivo, and is thought to discriminate daughter and template strands using a strand-specific nick.

Genes:
  mutS (V6U71_20270): (GenBank) DNA mismatch repair protein MutS [K03555]
  mutL (V6U71_07685): (GenBank) DNA mismatch repair endonuclease MutL [K03572]
  V6U71_09755: UvrD-helicase domain-containing protein [K03657; EC 5.6.2.4]
  xseA (V6U71_18930): (GenBank) exodeoxyribonuclease VII large subunit [K03601; EC 3.1.11.6]
  V6U71_01590: exodeoxyribonuclease VII small subunit [K03602; EC 3.1.11.6]
  recJ (V6U71_21145): (GenBank) single-stranded-DNA-specific exonuclease RecJ [K07462; EC 3.1.-.-]
  ssb (V6U71_20470): (GenBank) single-stranded DNA-binding protein [K03111]
  dnaE (V6U71_08665): (GenBank) DNA polymerase III subunit alpha [K02337; EC 2.7.7.7]
  dnaN (V6U71_04485): (GenBank) DNA polymerase III subunit beta [K02338; EC 2.7.7.7]
  V6U71_11365: DNA polymerase III subunit gamma/tau [K02343; EC 2.7.7.7]
  holA (V6U71_20600): (GenBank) DNA polymerase III subunit delta [K02340; EC 2.7.7.7]
  V6U71_09985: DNA polymerase III subunit delta' [K02341; EC 2.7.7.7]
  dnaQ (V6U71_20025): (GenBank) DNA polymerase III subunit epsilon [K02342; EC 2.7.7.7]
  V6U71_06495: DNA polymerase III subunit chi [K02339; EC 2.7.7.7]
  ligA (V6U71_17865): (GenBank) NAD-dependent DNA ligase LigA [K01972; EC 6.5.1.2]
